A KEGG organism pathway
Organism: Helobdella robusta (Eukaryotes > Animals > other Protostomes > Annelids)
Derived from the reference map by orthology, which does not show that the pathway is active here.

Reactions
- UDP-glucose => UDP-glucuronate. UDP-glucose + H2O + 2 NAD+ <=> UDP-glucuronate + 2 NADH + 2 H+ (R00286, EC 1.1.1.22). Catalysed by UDPglucose 6-dehydrogenase: HELRODRAFT_90436.
- UDP-glucuronate <=> beta-D-Glucuronoside. UDP-glucuronate + ROH <=> UDP + beta-D-Glucuronoside (R01383, EC 2.4.1.17). Catalysed by glucuronosyltransferase: HELRODRAFT_112580, HELRODRAFT_154876, HELRODRAFT_174541, HELRODRAFT_81526.
- D-Glucuronate <=> L-Gulonate. L-Gulonate + NADP+ <=> D-Glucuronate + NADPH + H+ (R01481, EC 1.1.1.2). Catalysed by alcohol dehydrogenase (NADP+): HELRODRAFT_101948, HELRODRAFT_90848.
- UDP-glucuronate => D-Glucuronate. UDP-glucuronate + H2O <=> UDP + D-Glucuronate (R08615, EC 2.4.1.17). Catalysed by glucuronosyltransferase: HELRODRAFT_112580, HELRODRAFT_154876, HELRODRAFT_174541, HELRODRAFT_81526.
- D-Glucuronolactone <=> D-Glucarate. D-Glucuronolactone + NAD+ + 2 H2O <=> D-Glucarate + NADH + H+ (R02957, EC 1.2.1.3). Catalysed by aldehyde dehydrogenase (NAD+): HELRODRAFT_187499, HELRODRAFT_194011, HELRODRAFT_97056; aldehyde dehydrogenase family 9 member A1: HELRODRAFT_112795; aldehyde dehydrogenase family 7 member A1: HELRODRAFT_157787.
- 2,5-Dioxopentanoate <=> 2-Oxoglutarate. 2,5-Dioxopentanoate + NADP+ + H2O <=> 2-Oxoglutarate + NADPH + H+ (R00264, EC 1.2.1.3). Catalysed by aldehyde dehydrogenase (NAD+): HELRODRAFT_187499, HELRODRAFT_194011, HELRODRAFT_97056.

This pathway is Ascorbate and aldarate metabolism - Helobdella robusta.
KEGG pathway hro00053
Class: Metabolism > Carbohydrate metabolism
